glutamate removal from folates

Organism: Carica papaya
Source: PapayaCyc enzyme list, placed on PMN pathways by enzyme name (computationally predicted pathway/genome database)

Reaction steps:
1. a tetrahydrofolate + n-1 H2O => 5,6,7,8-tetrahydrofolate + n-1 L-glutamate (EC 3.4.19.9; RXN-3741)
   enzyme: Folatepolyglutamate(n), encoded by EVM.TU.SUPERCONTIG_77.51

Genes (1): EVM.TU.SUPERCONTIG_77.51

Identifier: PWY-2161B
Pathway class: Folate Biosynthesis
Evidence in the reference record: computational

Summary (from the reference record of this pathway):
General Background Folates are required in a variety of reactions (known as one-carbon metabolism) in both bacterial and mammalian tissues, where they act as carriers of one-carbon units in various oxidation states. These one-carbon units are utilized in the biosynthesis of various cellular components, including glycine, methionine, formylmethionine, thymidylate, pantothenate and purine nucleotides. During folate biosynthesis the enzyme EC 6.3.2.12, dihydrofolate synthase, adds an L-glutamate residue to 7,8-dihydropteroate, resulting in 7,8-dihydrofolate monoglutamate, also known as H2PteGlu1. This molecule in turn is reduced by dihydrofolate reductase to tetrahydropteroyl mono-L-glutamate (tetrahydrofolate, H4PteGlu1, or THF) (see superpathway of tetrahydrofolate biosynthesis and salvage). THF can then be converted to several other folate molecules [PMID 11501996] (see folate transformations I). However, most folate molecules are further modified in cells by successive additions of L-glutamate residues, forming folate polyglutamates (or folylpoly-γ-glutamates) (see folate polyglutamylation). Most of the glutamate residues are added by γ-carboxy-linked polyglutamylation via an amide linkage to the γ-carboxylate group of the folate or folate derivative. Since these isopeptide bonds are different from the more common α-carboxyl-linked amide bonds, they are not hydrolyzed by most peptidases or proteases. About This Pathway As vertebrates are not able to synthesize folate in vivo, they are absolutely dependent on nutritional sources, making folate a vitamin. Food folates exist mainly as the polyglutamylated forms N5-methyl-tetrahydrofolate (N5-methyl-H4PteGlun) and N10-formyl-tetrahydrofolate (N10-formyl-H4PteGlun) [PMID 405403]. In animals, during the absorption of food folates, which are usually polyglutamylated, the folate derivatives are hydrolyzed to a mono-glutamate level prior to transport by the enzyme EC 3.4.19.9, γ-glutamyl hydrolase. The monoglutamylated forms are then metabolized within the enterocyte into N5-methyl-tetrahydropteroyl mono-L-glutamate. This monoglutamyl folate coenzyme is the plasma form of the vitamin [PMID 13906633, 2736319], and is transported to peripheral tissues where it is demethylated by the vitamin B12-dependent EC 2.1.1.13, methionine synthase, to monoglutamyl tetrahydrofolate (H4PteGlu1). γ-Glutamyl hydrolases were characterized from multiple sources, and exhibit either endo- or exopeptidase activity, depending on the organism and tissue of origin [PMID 6547136]. In mammals they are often lysosomal with an acidic pH optimum [PMID 2174100]. The enzyme is often sulfhydryl and zinc dependent [PMID 2867095, 2341911], may be heavily glycosylated [PMID 1150668, 8343522], and has molecular mass between 50 and 150 kDa.
